Organism: Trifolium pratense
Source: MapMan bin assignment (PLAZA 5.0)

Genes assigned to this bin (1):
- TPR.G17409

MapMan bin: Carbohydrate metabolism > starch metabolism > biosynthesis > plastidial phosphoglucomutase
Identifier: 3.2.2.2
Parent bin: Carbohydrate metabolism > starch metabolism > biosynthesis
